A KEGG organism pathway
Organism: Trichoderma asperellum (Eukaryotes > Fungi > Ascomycetes > Sordariomycetes)
The steps and any description are KEGG's general ones. This genome's genes are matched to them by orthology.

Reaction sequence 1
1) Pyruvate + Thiamin diphosphate => 2-(alpha-Hydroxyethyl)thiamine diphosphate. Pyruvate + Thiamin diphosphate <=> 2-(alpha-Hydroxyethyl)thiamine diphosphate + CO2 (R00014, EC 1.2.4.1). Catalysed by pyruvate dehydrogenase E1 component subunit alpha: PDA1 (36619428); pyruvate dehydrogenase E1 component subunit beta: PDB1 (36610593).
2) 2-(alpha-Hydroxyethyl)thiamine diphosphate + Enzyme N6-(lipoyl)lysine <=> [Dihydrolipoyllysine-residue acetyltransferase] S-acetyldihydrolipoyllysine + Thiamin diphosphate (R03270, EC 1.2.4.1). Catalysed by pyruvate dehydrogenase E1 component subunit alpha: PDA1; pyruvate dehydrogenase E1 component subunit beta: PDB1.
3) [Dihydrolipoyllysine-residue acetyltransferase] S-acetyldihydrolipoyllysine => Acetyl-CoA + Enzyme N6-(dihydrolipoyl)lysine. Acetyl-CoA + Enzyme N6-(dihydrolipoyl)lysine <=> CoA + [Dihydrolipoyllysine-residue acetyltransferase] S-acetyldihydrolipoyllysine (R02569, EC 2.3.1.12). Catalysed by pyruvate dehydrogenase E2 component (dihydrolipoyllysine-residue acetyltransferase): MRP3 (36607850).
Alternative to steps 1-3: Pyruvate => Acetyl-CoA. Pyruvate + CoA + NAD+ <=> Acetyl-CoA + CO2 + NADH + H+ (R00209, EC 1.2.1.104). Catalysed by pyruvate dehydrogenase E1 component subunit alpha: PDA1; pyruvate dehydrogenase E1 component subunit beta: PDB1; dihydrolipoyl dehydrogenase: DLD1 (36614535); pyruvate dehydrogenase E2 component (dihydrolipoyllysine-residue acetyltransferase): MRP3.
4) Enzyme N6-(dihydrolipoyl)lysine <=> Enzyme N6-(lipoyl)lysine. Enzyme N6-(dihydrolipoyl)lysine + NAD+ <=> Enzyme N6-(lipoyl)lysine + NADH + H+ (R07618, EC 1.8.1.4). Catalysed by dihydrolipoyl dehydrogenase: DLD1.

Reaction sequence 2
1) Glycine + Lipoylprotein <=> [Protein]-S8-aminomethyldihydrolipoyllysine + CO2 (R03425, EC 1.4.4.2). Catalysed by glycine cleavage system P protein (glycine dehydrogenase): TrAFT101_009865 (36608306).
2) [Protein]-S8-aminomethyldihydrolipoyllysine + Tetrahydrofolate <=> Dihydrolipoylprotein + 5,10-Methylenetetrahydrofolate + Ammonia (R04125, EC 2.1.2.10). Catalysed by glycine cleavage system T protein (aminomethyltransferase): TrAFT101_007247 (36617177).
3) Dihydrolipoylprotein <=> Lipoylprotein. Dihydrolipoylprotein + NAD+ <=> Lipoylprotein + NADH + H+ (R03815, EC 1.8.1.4). Catalysed by dihydrolipoyl dehydrogenase: DLD1.
4) From the substrate of step 2: Glycine + Tetrahydrofolate => Ammonia + 5,10-Methylenetetrahydrofolate. Glycine + Tetrahydrofolate + NAD+ <=> 5,10-Methylenetetrahydrofolate + Ammonia + CO2 + NADH + H+ (R01221, EC 1.4.1.27). Catalysed by glycine cleavage system P protein (glycine dehydrogenase): TrAFT101_009865; dihydrolipoyl dehydrogenase: DLD1; glycine cleavage system T protein (aminomethyltransferase): TrAFT101_007247; glycine cleavage system H protein: TrAFT101_008313 (36608186).

Reaction sequence 3
1) Octanoyl-[acp] => [Glycine cleavage system H]-N6-octanoyl-L-lysine. Octanoyl-[acp] + Glycine cleavage system H <=> [Glycine cleavage system H]-N6-octanoyl-L-lysine + Acyl-carrier protein (R12428, EC 2.3.1.181). Catalysed by lipoyl(octanoyl) transferase 2: TrAFT101_010301 (36615387).
2) [Glycine cleavage system H]-N6-octanoyl-L-lysine => Dihydrolipoylprotein. [Glycine cleavage system H]-N6-octanoyl-L-lysine + [Fe-S] cluster scaffold protein carrying a [4Fe-4S]2+ cluster + 2 S-Adenosyl-L-methionine + 2 Reduced [2Fe-2S] ferredoxin + 8 H+ <=> Dihydrolipoylprotein + [Fe-S] cluster scaffold protein + 2 Hydrogen sulfide + 4 Fe2+ + 2 L-Methionine + 2 5'-Deoxyadenosine + 2 Oxidized [2Fe-2S] ferredoxin (R12424, EC 2.8.1.8). Catalysed by lipoyl synthase: TrAFT101_009898 (36608339).

Further reactions
[Lipoyl-carrier protein E2]-N6-octanoyl-L-lysine => Enzyme N6-(dihydrolipoyl)lysine. [Lipoyl-carrier protein E2]-N6-octanoyl-L-lysine + [Fe-S] cluster scaffold protein carrying a [4Fe-4S]2+ cluster + 2 S-Adenosyl-L-methionine + 2 Reduced [2Fe-2S] ferredoxin + 8 H+ <=> Enzyme N6-(dihydrolipoyl)lysine + [Fe-S] cluster scaffold protein + 2 Hydrogen sulfide + 4 Fe2+ + 2 L-Methionine + 2 5'-Deoxyadenosine + 2 Oxidized [2Fe-2S] ferredoxin (R12423, EC 2.8.1.8). Catalysed by lipoyl synthase: TrAFT101_009898.
Links Enzyme N6-(dihydrolipoyl)lysine + 2-Methylpropanoyl-CoA and [Dihydrolipoyllysine-residue (2-methylpropanoyl)transferase] S-(2-methylpropanoyl)dihydrolipoyllysine. 2-Methylpropanoyl-CoA + Enzyme N6-(dihydrolipoyl)lysine <=> CoA + [Dihydrolipoyllysine-residue (2-methylpropanoyl)transferase] S-(2-methylpropanoyl)dihydrolipoyllysine (R02662, EC 2.3.1.168). Catalysed by 2-oxoisovalerate dehydrogenase E2 component (dihydrolipoyl transacylase): TrAFT101_007604 (36610306).
Links Enzyme N6-(dihydrolipoyl)lysine + (S)-2-Methylbutanoyl-CoA and [Dihydrolipoyllysine-residue (2-methylpropanoyl)transferase] S-(2-methylbutanoyl)dihydrolipoyllysine. (S)-2-Methylbutanoyl-CoA + Enzyme N6-(dihydrolipoyl)lysine <=> CoA + [Dihydrolipoyllysine-residue (2-methylpropanoyl)transferase] S-(2-methylbutanoyl)dihydrolipoyllysine (R03174, EC 2.3.1.168). Catalysed by 2-oxoisovalerate dehydrogenase E2 component (dihydrolipoyl transacylase): TrAFT101_007604.
Links Enzyme N6-(dihydrolipoyl)lysine + 3-Methylbutanoyl-CoA and [Dihydrolipoyllysine-residue (2-methylpropanoyl)transferase] S-(3-methylbutanoyl)dihydrolipoyllysine. 3-Methylbutanoyl-CoA + Enzyme N6-(dihydrolipoyl)lysine <=> CoA + [Dihydrolipoyllysine-residue (2-methylpropanoyl)transferase] S-(3-methylbutanoyl)dihydrolipoyllysine (R04097, EC 2.3.1.168). Catalysed by 2-oxoisovalerate dehydrogenase E2 component (dihydrolipoyl transacylase): TrAFT101_007604.
2-Oxoglutarate + Thiamin diphosphate => 3-Carboxy-1-hydroxypropyl-ThPP. 2-Oxoglutarate + Thiamin diphosphate <=> 3-Carboxy-1-hydroxypropyl-ThPP + CO2 (R00621, EC 1.2.4.2). Catalysed by 2-oxoglutarate dehydrogenase E1 component: KGD1 (36615376).
3-Carboxy-1-hydroxypropyl-ThPP + Enzyme N6-(lipoyl)lysine <=> [Dihydrolipoyllysine-residue succinyltransferase] S-succinyldihydrolipoyllysine + Thiamin diphosphate (R03316, EC 1.2.4.2). Catalysed by 2-oxoglutarate dehydrogenase E1 component: KGD1.
Links Thiamin diphosphate + 3-Methyl-2-oxobutanoic acid and 2-Methyl-1-hydroxypropyl-ThPP. 3-Methyl-2-oxobutanoic acid + Thiamin diphosphate <=> 2-Methyl-1-hydroxypropyl-ThPP + CO2 (R07599, EC 1.2.4.4). Catalysed by 2-oxoisovalerate dehydrogenase E1 component subunit alpha: TrAFT101_003346 (36613184); 2-oxoisovalerate dehydrogenase E1 component subunit beta: TrAFT101_002620 (36619250).
Links 2-Methyl-1-hydroxypropyl-ThPP + Enzyme N6-(lipoyl)lysine and Thiamin diphosphate + [Dihydrolipoyllysine-residue (2-methylpropanoyl)transferase] S-(2-methylpropanoyl)dihydrolipoyllysine. 2-Methyl-1-hydroxypropyl-ThPP + Enzyme N6-(lipoyl)lysine <=> [Dihydrolipoyllysine-residue (2-methylpropanoyl)transferase] S-(2-methylpropanoyl)dihydrolipoyllysine + Thiamin diphosphate (R07600, EC 1.2.4.4). Catalysed by 2-oxoisovalerate dehydrogenase E1 component subunit alpha: TrAFT101_003346; 2-oxoisovalerate dehydrogenase E1 component subunit beta: TrAFT101_002620.
Links Thiamin diphosphate + 4-Methyl-2-oxopentanoate and 3-Methyl-1-hydroxybutyl-ThPP. 4-Methyl-2-oxopentanoate + Thiamin diphosphate <=> 3-Methyl-1-hydroxybutyl-ThPP + CO2 (R07601, EC 1.2.4.4). Catalysed by 2-oxoisovalerate dehydrogenase E1 component subunit alpha: TrAFT101_003346; 2-oxoisovalerate dehydrogenase E1 component subunit beta: TrAFT101_002620.
Links 3-Methyl-1-hydroxybutyl-ThPP + Enzyme N6-(lipoyl)lysine and Thiamin diphosphate + [Dihydrolipoyllysine-residue (2-methylpropanoyl)transferase] S-(3-methylbutanoyl)dihydrolipoyllysine. 3-Methyl-1-hydroxybutyl-ThPP + Enzyme N6-(lipoyl)lysine <=> [Dihydrolipoyllysine-residue (2-methylpropanoyl)transferase] S-(3-methylbutanoyl)dihydrolipoyllysine + Thiamin diphosphate (R07602, EC 1.2.4.4). Catalysed by 2-oxoisovalerate dehydrogenase E1 component subunit alpha: TrAFT101_003346; 2-oxoisovalerate dehydrogenase E1 component subunit beta: TrAFT101_002620.
Links Thiamin diphosphate + (S)-3-Methyl-2-oxopentanoic acid and 2-Methyl-1-hydroxybutyl-ThPP. (S)-3-Methyl-2-oxopentanoic acid + Thiamin diphosphate <=> 2-Methyl-1-hydroxybutyl-ThPP + CO2 (R07603, EC 1.2.4.4). Catalysed by 2-oxoisovalerate dehydrogenase E1 component subunit alpha: TrAFT101_003346; 2-oxoisovalerate dehydrogenase E1 component subunit beta: TrAFT101_002620.
Links 2-Methyl-1-hydroxybutyl-ThPP + Enzyme N6-(lipoyl)lysine and Thiamin diphosphate + [Dihydrolipoyllysine-residue (2-methylpropanoyl)transferase] S-(2-methylbutanoyl)dihydrolipoyllysine. 2-Methyl-1-hydroxybutyl-ThPP + Enzyme N6-(lipoyl)lysine <=> [Dihydrolipoyllysine-residue (2-methylpropanoyl)transferase] S-(2-methylbutanoyl)dihydrolipoyllysine + Thiamin diphosphate (R07604, EC 1.2.4.4). Catalysed by 2-oxoisovalerate dehydrogenase E1 component subunit alpha: TrAFT101_003346; 2-oxoisovalerate dehydrogenase E1 component subunit beta: TrAFT101_002620.
[Dihydrolipoyllysine-residue succinyltransferase] S-glutaryldihydrolipoyllysine => Enzyme N6-(dihydrolipoyl)lysine + Glutaryl-CoA. Glutaryl-CoA + Enzyme N6-(dihydrolipoyl)lysine <=> CoA + [Dihydrolipoyllysine-residue succinyltransferase] S-glutaryldihydrolipoyllysine (R02571, EC 2.3.1.61). Catalysed by 2-oxoglutarate dehydrogenase E2 component (dihydrolipoamide succinyltransferase): KGD2 (36617890).
[Dihydrolipoyllysine-residue succinyltransferase] S-succinyldihydrolipoyllysine => Succinyl-CoA + Enzyme N6-(dihydrolipoyl)lysine. Succinyl-CoA + Enzyme N6-(dihydrolipoyl)lysine <=> CoA + [Dihydrolipoyllysine-residue succinyltransferase] S-succinyldihydrolipoyllysine (R02570, EC 2.3.1.61). Catalysed by 2-oxoglutarate dehydrogenase E2 component (dihydrolipoamide succinyltransferase): KGD2.
(R)-Lipoate => Lipoyl-AMP. ATP + (R)-Lipoate <=> Diphosphate + Lipoyl-AMP (R07770, EC 6.3.1.20). Catalysed by lipoate---protein ligase: TrAFT101_004780 (36610914).
Octanoic acid => [Lipoyl-carrier protein E2]-N6-octanoyl-L-lysine. ATP + Octanoic acid + Lipoyl-carrier protein E2 <=> [Lipoyl-carrier protein E2]-N6-octanoyl-L-lysine + AMP + Diphosphate (R12429, EC 6.3.1.20). Catalysed by lipoate---protein ligase: TrAFT101_004780.
(R)-Lipoate => Lipoylprotein. ATP + (R)-Lipoate + Glycine cleavage system H <=> Lipoylprotein + AMP + Diphosphate (R12433, EC 6.3.1.20). Catalysed by lipoate---protein ligase: TrAFT101_004780.
Dihydrolipoate => Dihydrolipoyl-AMP. ATP + Dihydrolipoate <=> Dihydrolipoyl-AMP + Diphosphate (R12434). Catalysed by lipoate---protein ligase: TrAFT101_004780.
(R)-Lipoate => Enzyme N6-(lipoyl)lysine. ATP + (R)-Lipoate + Lipoyl-carrier protein E2 <=> Enzyme N6-(lipoyl)lysine + AMP + Diphosphate (R12449, EC 6.3.1.20). Catalysed by lipoate---protein ligase: TrAFT101_004780.

This pathway is Lipoic acid metabolism - Trichoderma asperellum.
KEGG pathway tasp00785
Class: Metabolism > Metabolism of cofactors and vitamins

Modules complete in this genome
Glycine cleavage system (M00621)
Pyruvate oxidation, pyruvate => acetyl-CoA (M00307)
Lipoic acid biosynthesis, eukaryotes, octanoyl-ACP => dihydrolipoyl-H (M00882)
